EMBL GEMs Clostridium saccharobutylicum DSM 13864: Oxidative Phosphorylation
Organism: Clostridium saccharobutylicum DSM 13864
6 reactions and 6 genes.
The model file names no subsystems; reactions are grouped by the subsystem or pathway that their identifiers have in BiGG, VMH, KEGG or MetaCyc, so a group may be only a fragment of its pathway.

- ATP [cytosol] + H2O [cytosol] + Calcium [extracellular space] => ADP [cytosol] + Calcium [cytosol] + H+ [cytosol] + Phosphate [cytosol]. Calcium transport via ABC system (EC 3.6.3.8), encoded by CLSA_RS01680 [WP_022743684_1].
- H+ + Menaquinone 8 + NADH => Menaquinol 8 + NAD+ in the cytosol. NADH dehydrogenase (menaquinone-8 & 0 protons), encoded by CLSA_RS04170 [WP_022744155_1].
- H+ + NADPH + Ubiquinone-8 => NADP+ + Ubiquinol-8 in the cytosol. NADPH Quinone Reductase (Ubiquinone-8), encoded by CLSA_RS16125 [WP_022747462_1].
- H+ + Menaquinone 8 + NADPH => Menaquinol 8 + NADP+ in the cytosol. NADPH Quinone Reductase (Menaquinone-8), encoded by CLSA_RS04170 [WP_022744155_1] or CLSA_RS16125 [WP_022747462_1].
- 5 H+ + 3 NADH + Nitrite => 2 H2O + 3 NAD+ + Ammonium in the cytosol. Nitrite Reductase (NADH) (EC 1.7.1.4), encoded by CLSA_RS09285 [WP_022745795_1].
- H+ + NADPH + Oxidized thioredoxin => NADP+ + Reduced thioredoxin in the cytosol. Thioredoxin reductase (NADPH) (EC 1.8.1.9), encoded by trxB [WP_022743523_1] or CLSA_RS18170 [WP_022748672_1].